L-lysine biosynthesis via DAP pathway in Lentilactobacillus kefiri

Class: Amino-acid biosynthesis. Proteins placed by automatic annotation (unreviewed entries).

Sub-pathway: (S)-tetrahydrodipicolinate from L-aspartate
Step 1 of 4: aspartate kinase (EC 2.7.2.4). Genes: LKE01_02990 (A0A511DRN2), LKE01_10400 (A0A511DTR2)
  L-aspartate + ATP = 4-phospho-L-aspartate + ADP [RHEA:23776]
Step 2 of 4: aspartate-semialdehyde dehydrogenase (EC 1.2.1.11). Genes: asd (LKE01_03060, A0A511DRK9)
  L-aspartate 4-semialdehyde + phosphate + NADP(+) = 4-phospho-L-aspartate + NADPH + H(+) [RHEA:24284]
Step 3 of 4: 4-hydroxy-tetrahydrodipicolinate synthase (EC 4.3.3.7). Genes: dapA (LKE01_03030, A0A511DTD8)
  L-aspartate 4-semialdehyde + pyruvate = (2S,4S)-4-hydroxy-2,3,4,5-tetrahydrodipicolinate + H2O + H(+) [RHEA:34171]
Step 4 of 4: 4-hydroxy-tetrahydrodipicolinate reductase (EC 1.17.1.8). Genes: dapB (LKE01_03040, A0A511DUL4)
  (S)-2,3,4,5-tetrahydrodipicolinate + NAD(+) + H2O = (2S,4S)-4-hydroxy-2,3,4,5-tetrahydrodipicolinate + NADH + H(+) [RHEA:35323]
  (S)-2,3,4,5-tetrahydrodipicolinate + NADP(+) + H2O = (2S,4S)-4-hydroxy-2,3,4,5-tetrahydrodipicolinate + NADPH + H(+) [RHEA:35331]

Sub-pathway: LL-2,6-diaminopimelate from (S)-tetrahydrodipicolinate (acetylase route)
Step 1 of 3: tetrahydrodipicolinate N-acetyltransferase (EC 2.3.1.89). Genes: dapH (LKE01_03010, A0A511DRK0)
  (S)-2,3,4,5-tetrahydrodipicolinate + acetyl-CoA + H2O = L-2-acetamido-6-oxoheptanedioate + CoA [RHEA:13085]
Step 3 of 3: N-acetyldiaminopimelate deacetylase (EC 3.5.1.47). Genes: LKE01_03020 (A0A511DRM0)
  N-acetyl-(2S,6S)-2,6-diaminopimelate + H2O = (2S,6S)-2,6-diaminopimelate + acetate [RHEA:20405]

Sub-pathway: LL-2,6-diaminopimelate from (S)-tetrahydrodipicolinate (succinylase route)
Step 3 of 3: succinyl-diaminopimelate desuccinylase (EC 3.5.1.18). Genes: LKE01_03390 (A0A511DRS1), argE (LKE01_08080, A0A511DXV7)
  N-succinyl-(2S,6S)-2,6-diaminopimelate + H2O = (2S,6S)-2,6-diaminopimelate + succinate [RHEA:22608]

Sub-pathway: DL-2,6-diaminopimelate from LL-2,6-diaminopimelate
Step 1 of 1: diaminopimelate epimerase (EC 5.1.1.7). Genes: dapF (LKE01_02980, A0A511DWF1)
  (2S,6S)-2,6-diaminopimelate = meso-2,6-diaminopimelate [RHEA:15393]

Sub-pathway: L-lysine from DL-2,6-diaminopimelate
Step 1 of 1: diaminopimelate decarboxylase (EC 4.1.1.20). Genes: lysA (LKE01_03000, A0A511DRK8)
  meso-2,6-diaminopimelate + H(+) = L-lysine + CO2 [RHEA:15101]
